One subsystem of AGORA2 Virgibacillus senegalensis SK 1, a genome-scale metabolic model of Virgibacillus senegalensis SK 1, version 2.01: 5 reactions and 9 genes.

1. Butyrate kinase, reversible, EC 2.7.2.7
   ATP + Butyrate <-> ADP + Butanoyl phosphate  (cytosol)
   Genes: BN1067_RS12940

2. Hydroxymethylglutaryl-CoA lyase, EC 4.1.3.4
   Hydroxymethylglutaryl-CoA -> Acetoacetate + Acetyl-CoA  (cytosol)
   Genes: BN1067_RS14405 or BN1067_RS14415

3. acetoacetyl-CoA reductase reversible
   Acetoacetyl-CoA + proton + Nicotinamide adenine dinucleotide phosphate - reduced -> (S)-3-hydroxybutanoyl-CoA(4-) + Nicotinamide adenine dinucleotide phosphate  (cytosol)
   Genes: BN1067_RS06425

4. acyl-CoA dehydrogenase (butanoyl-CoA), EC 1.3.8.1
   crotonoyl-CoA(4-) + proton + Nicotinamide adenine dinucleotide - reduced <-> Butanoyl-CoA + Nicotinamide adenine dinucleotide  (cytosol)
   Genes: BN1067_RS10125 or BN1067_RS10025 or BN1067_RS06435 or BN1067_RS06430

5. acyl-CoA dehydrogenase (butanoyl-CoA)
   Butanoyl-CoA + Flavin adenine dinucleotide oxidized -> crotonoyl-CoA(4-) + Flavin adenine dinucleotide reduced  (cytosol)
   Genes: BN1067_RS14430

Subsystem: Butanoate metabolism